# Glyma.17G024300 targets

Organism: Glycine max
Source: PlantRegMap
Method: promoter scan with the factor's binding motif, no further support

Genes with the motif in their promoter (1776):
Glyma.20G237100, Glyma.09G233100, Glyma.10G070200, Glyma.13G312000, Glyma.08G088800, Glyma.09G258800, Glyma.12G135500, Glyma.11G239000, Glyma.17G004600, Glyma.15G221700, Glyma.14G034200, Glyma.10G222800, Glyma.05G246200, Glyma.16G116800, Glyma.17G235400, Glyma.07G266500, Glyma.06G130200, Glyma.11G194800, Glyma.10G286300, Glyma.18G289400, Glyma.14G170500, Glyma.02G250200, Glyma.16G164700, Glyma.05G143900, Glyma.16G111100,
Glyma.07G238800, Glyma.13G333100, Glyma.14G168200, Glyma.15G207800, Glyma.06G092100, Glyma.20G074600, Glyma.08G149800, Glyma.12G120100, Glyma.11G112700, Glyma.11G110800, Glyma.09G272700, Glyma.01G049000, Glyma.02G299900, Glyma.16G197700, Glyma.01G168200, Glyma.01G027300, Glyma.01G038000, Glyma.07G272200, Glyma.05G031700, Glyma.14G054600, Glyma.02G249500, Glyma.12G095700, Glyma.20G051000, Glyma.10G132700, Glyma.10G041600,
Glyma.13G038300, Glyma.02G026200, Glyma.15G159100, Glyma.03G072500, Glyma.11G234600, Glyma.15G198900, Glyma.08G018100, Glyma.15G258200, Glyma.19G205200, Glyma.08G077000, Glyma.08G102000, Glyma.13G337700, Glyma.14G037000, Glyma.06G162000, Glyma.17G212900, Glyma.09G165800, Glyma.12G117100, Glyma.09G261900, Glyma.10G247500, Glyma.18G213400, Glyma.19G165400, Glyma.07G243700, Glyma.16G195700, Glyma.05G187400, Glyma.19G075800,
Glyma.13G011300, Glyma.02G041100, Glyma.16G058400, Glyma.14G139800, Glyma.08G320500, Glyma.05G110500, Glyma.13G020100, Glyma.04G158400, Glyma.02G245800, Glyma.07G110200, Glyma.10G284600, Glyma.01G189800, Glyma.20G167100, Glyma.04G030100, Glyma.07G270700, Glyma.05G166000, Glyma.01G125500, Glyma.19G124200, Glyma.15G112600, Glyma.14G196400, Glyma.07G219500, Glyma.02G241400, Glyma.16G006200, Glyma.07G173500, Glyma.18G275600,
Glyma.07G106600, Glyma.16G126300, Glyma.11G046900, Glyma.U007200, Glyma.15G057000, Glyma.08G210500, Glyma.13G248100, Glyma.11G234400, Glyma.01G077900, Glyma.03G169900, Glyma.08G014300, Glyma.U015700, Glyma.20G022300, Glyma.03G256100, Glyma.08G242700, Glyma.09G082500, Glyma.12G024900, Glyma.19G212200, Glyma.03G034700, Glyma.06G028600, Glyma.12G048300, Glyma.15G026400, Glyma.15G243000, Glyma.17G004800, Glyma.13G169100,
Glyma.03G077800, Glyma.14G065600, Glyma.12G155900, Glyma.07G256800, Glyma.16G141900, Glyma.11G252300, Glyma.08G281200, Glyma.09G207600, Glyma.16G166300, Glyma.17G222100, Glyma.17G162400, Glyma.04G168300, Glyma.11G192800, Glyma.02G060800, Glyma.12G020700, Glyma.19G150500, Glyma.19G021700, Glyma.04G078900, Glyma.10G298700, Glyma.13G014600, Glyma.07G070600, Glyma.18G064600, Glyma.03G026900, Glyma.06G155700, Glyma.09G096400,
Glyma.06G077000, Glyma.10G244100, Glyma.04G112800, Glyma.02G143300, Glyma.05G061200, Glyma.06G090100, Glyma.17G212000, Glyma.10G103400, Glyma.05G035600, Glyma.20G229300, Glyma.02G213000, Glyma.08G214600, Glyma.11G120900, Glyma.20G127700, Glyma.15G082800, Glyma.07G045100, Glyma.13G148600, Glyma.03G157100, Glyma.12G014500, Glyma.19G035000, Glyma.04G079100, Glyma.16G199100, Glyma.14G009400, Glyma.13G258500, Glyma.19G145100,
Glyma.07G100700, Glyma.01G232000, Glyma.11G009900, Glyma.02G062700, Glyma.14G104600, Glyma.01G054600, Glyma.19G065600, Glyma.05G219300, Glyma.17G170000, Glyma.05G167700, Glyma.14G119200, Glyma.08G205200, Glyma.13G245600, Glyma.12G213400, Glyma.10G234700, Glyma.08G082700, Glyma.01G085500, Glyma.01G189600, Glyma.09G066400, Glyma.01G195200, Glyma.01G176800, Glyma.04G074100, Glyma.10G054300, Glyma.06G119700, Glyma.15G138600,
Glyma.06G099800, Glyma.11G215000, Glyma.19G088100, Glyma.05G028600, Glyma.19G018800, Glyma.01G150400, Glyma.19G220100, Glyma.10G228700, Glyma.17G143700, Glyma.02G079300, Glyma.13G366400, Glyma.08G219700, Glyma.20G176600, Glyma.13G180100, Glyma.10G069800, Glyma.13G053900, Glyma.13G060900, Glyma.11G052300, Glyma.10G237800, Glyma.18G170600, Glyma.16G221500, Glyma.10G090000, Glyma.17G091200, Glyma.10G088500, Glyma.05G168900,
Glyma.06G104900, Glyma.06G228700, Glyma.07G155900, Glyma.11G100000, Glyma.U033200, Glyma.12G210000, Glyma.05G068200, Glyma.05G232500, Glyma.03G116400, Glyma.04G057700, Glyma.03G198600, Glyma.08G255400, Glyma.08G013600, Glyma.08G287300, Glyma.03G207200, Glyma.01G175100, Glyma.11G017300, Glyma.03G039900, Glyma.06G186000, Glyma.19G038400, Glyma.19G129000, Glyma.19G218900, Glyma.18G233800, Glyma.20G014100, Glyma.16G110500,
Glyma.20G141500, Glyma.12G015500, Glyma.03G018300, Glyma.04G018900, Glyma.13G256200, Glyma.14G224000, Glyma.07G230000, Glyma.02G221000, Glyma.14G026500, Glyma.04G175100, Glyma.19G260400, Glyma.06G000800, Glyma.11G059900, Glyma.04G014100, Glyma.11G047100, Glyma.10G187000, Glyma.19G256100, Glyma.01G169200, Glyma.05G157600, Glyma.09G168800, Glyma.14G060900, Glyma.17G181900, Glyma.06G074100, Glyma.02G155400, Glyma.06G274400,
Glyma.10G064000, Glyma.20G205000, Glyma.18G051700, Glyma.15G108900, Glyma.20G130500, Glyma.01G132700, Glyma.18G151800, Glyma.14G167700, Glyma.14G019200, Glyma.05G153100, Glyma.09G103200, Glyma.18G072700, Glyma.14G017600, Glyma.15G272500, Glyma.15G119300, Glyma.12G182000, Glyma.08G321800, Glyma.12G091600, Glyma.17G194900, Glyma.10G075000, Glyma.09G264800, Glyma.15G217100, Glyma.13G182700, Glyma.06G146100, Glyma.08G100500,
Glyma.07G064700, Glyma.08G228100, Glyma.07G071400, Glyma.18G031400, Glyma.04G096900, Glyma.19G103200, Glyma.03G237100, Glyma.08G087500, Glyma.13G046300, Glyma.17G162000, Glyma.15G229500, Glyma.18G019200, Glyma.15G068700, Glyma.11G209100, Glyma.02G138300, Glyma.06G065900, Glyma.16G104400, Glyma.02G250600, Glyma.01G088400, Glyma.07G156700, Glyma.17G186600, Glyma.13G206100, Glyma.08G186200, Glyma.20G167300, Glyma.20G136600,
Glyma.14G077500, Glyma.01G104400, Glyma.09G004900, Glyma.10G294600, Glyma.09G234300, Glyma.09G276300, Glyma.15G035300, Glyma.20G011700, Glyma.13G103200, Glyma.08G096500, Glyma.02G282200, Glyma.04G156100, Glyma.17G229700, Glyma.14G133900, Glyma.14G162300, Glyma.06G035100, Glyma.15G191800, Glyma.15G229300, Glyma.02G266400, Glyma.03G124200, Glyma.13G291300, Glyma.04G055000, Glyma.10G213300, Glyma.09G215500, Glyma.18G136800,
Glyma.10G254900, Glyma.15G064400, Glyma.10G153800, Glyma.12G097600, Glyma.10G275100, Glyma.06G212600, Glyma.16G113200, Glyma.06G004700, Glyma.17G168300, Glyma.19G072600, Glyma.09G009200, Glyma.15G058600, Glyma.20G177100, Glyma.07G184100, Glyma.09G249100, Glyma.05G101300, Glyma.12G137500, Glyma.02G151600, Glyma.19G079900, Glyma.18G214100, Glyma.12G036500, Glyma.14G189400, Glyma.18G126100, Glyma.02G220800, Glyma.05G181300,
Glyma.14G097800, Glyma.11G122400, Glyma.08G154800, Glyma.14G097000, Glyma.18G131900, Glyma.09G214400, Glyma.01G088100, Glyma.07G264300, Glyma.07G066500, Glyma.07G130200, Glyma.02G138200, Glyma.10G081900, Glyma.10G027100, Glyma.13G175900, Glyma.20G032800, Glyma.06G021000, Glyma.15G241700, Glyma.14G167500, Glyma.08G054300, Glyma.03G041700, Glyma.18G121800, Glyma.09G241000, Glyma.15G222700, Glyma.17G258600, Glyma.16G009200,
Glyma.15G219300, Glyma.20G233800, Glyma.11G152300, Glyma.10G079100, Glyma.08G257100, Glyma.19G176900, Glyma.14G013000, Glyma.13G192600, Glyma.08G298800, Glyma.14G122900, Glyma.01G165100, Glyma.18G276200, Glyma.18G126600, Glyma.12G219500, Glyma.01G197800, Glyma.12G114800, Glyma.12G218400, Glyma.08G087000, Glyma.10G169000, Glyma.11G208500, Glyma.18G114700, Glyma.02G049400, Glyma.20G056800, Glyma.10G286400, Glyma.08G161800,
Glyma.10G134600, Glyma.18G278000, Glyma.05G113100, Glyma.05G247300, Glyma.05G119100, Glyma.05G069500, Glyma.20G076600, Glyma.02G053600, Glyma.12G188900, Glyma.19G172300, Glyma.09G168000, Glyma.17G209500, Glyma.17G008100, Glyma.16G002100, Glyma.01G182700, Glyma.08G348200, Glyma.13G259300, Glyma.14G195300, Glyma.02G036000, Glyma.15G231600, Glyma.19G094100, Glyma.10G079400, Glyma.04G072000, Glyma.17G196400, Glyma.13G287800,
Glyma.08G218700, Glyma.11G237700, Glyma.07G148800, Glyma.19G249000, Glyma.13G215200, Glyma.07G082500, Glyma.18G071000, Glyma.17G129500, Glyma.08G262900, Glyma.06G163600, Glyma.06G217200, Glyma.13G266600, Glyma.07G256900, Glyma.06G286400, Glyma.12G084900, Glyma.09G151300, Glyma.14G202100, Glyma.07G023000, Glyma.10G081000, Glyma.01G231100, Glyma.14G209100, Glyma.08G327400, Glyma.15G200900, Glyma.06G223400, Glyma.13G003700,
Glyma.09G165600, Glyma.03G100100, Glyma.05G206000, Glyma.16G031700, Glyma.07G172100, Glyma.01G156400, Glyma.08G350500, Glyma.12G057300, Glyma.19G083700, Glyma.14G173300, Glyma.05G097500, Glyma.06G204900, Glyma.10G190400, Glyma.06G260200, Glyma.03G063200, Glyma.06G307600, Glyma.18G262500, Glyma.08G066600, Glyma.11G164600, Glyma.04G207100, Glyma.10G280600, Glyma.05G085400, Glyma.06G283200, Glyma.09G173200, Glyma.10G073300,
Glyma.11G145300, Glyma.07G257600, Glyma.09G235900, Glyma.19G151400, Glyma.06G108200, Glyma.12G099800, Glyma.10G163200, Glyma.08G194200, Glyma.12G082300, Glyma.04G076600, Glyma.18G003100, Glyma.10G280200, Glyma.20G240800, Glyma.02G067000, Glyma.14G132300, Glyma.01G167800, Glyma.03G170700, Glyma.06G195500, Glyma.18G203200, Glyma.05G122300, Glyma.18G146400, Glyma.14G044100, Glyma.15G157200, Glyma.10G201900, Glyma.13G025400,
Glyma.09G089900, Glyma.08G009400, Glyma.06G296800, Glyma.01G126000, Glyma.03G170300, Glyma.07G207000, Glyma.20G237200, Glyma.15G056200, Glyma.05G171900, Glyma.08G109100, Glyma.19G172200, Glyma.09G235500, Glyma.08G142700, Glyma.20G175300, Glyma.08G095300, Glyma.10G000600, Glyma.16G097600, Glyma.14G094900, Glyma.10G177600, Glyma.05G049700, Glyma.11G102900, Glyma.14G176500, Glyma.06G066700, Glyma.20G140100, Glyma.12G183000,
Glyma.17G042000, Glyma.02G126700, Glyma.08G218800, Glyma.16G158500, Glyma.10G263300, Glyma.19G177800, Glyma.16G119300, Glyma.15G190300, Glyma.19G239600, Glyma.09G100100, Glyma.05G179200, Glyma.06G062400, Glyma.19G227100, Glyma.04G216300, Glyma.08G181700, Glyma.01G211800, Glyma.02G226300, Glyma.19G066800, Glyma.08G307700, Glyma.10G012600, Glyma.20G163900, Glyma.02G290900, Glyma.04G203500, Glyma.14G026900, Glyma.10G062400,
Glyma.06G027700, Glyma.11G152600, Glyma.01G124500, Glyma.20G237000, Glyma.02G244800, Glyma.06G206400, Glyma.07G267900, Glyma.14G146100, Glyma.12G050500, Glyma.16G130400, Glyma.17G219700, Glyma.12G213600, Glyma.01G140600, Glyma.11G105600, Glyma.15G104700, Glyma.20G219400, Glyma.02G113900, Glyma.07G241900, Glyma.05G084100, Glyma.13G030100, Glyma.18G201500, Glyma.17G239600, Glyma.19G159000, Glyma.16G016900, Glyma.11G126400,
Glyma.02G106700, Glyma.03G034600, Glyma.16G052500, Glyma.19G065200, Glyma.11G114300, Glyma.13G045400, Glyma.10G122200, Glyma.02G162900, Glyma.04G008500, Glyma.01G185400, Glyma.14G132500, Glyma.16G157300, Glyma.17G178200, Glyma.11G067800, Glyma.14G163500, Glyma.06G294100, Glyma.17G049000, Glyma.06G136000, Glyma.15G102700, Glyma.07G113400, Glyma.11G061000, Glyma.08G075300, Glyma.17G238200, Glyma.14G093400, Glyma.07G246300,
Glyma.15G173200, Glyma.19G231800, Glyma.12G040200, Glyma.11G132100, Glyma.08G068600, Glyma.06G267700, Glyma.15G050600, Glyma.16G099100, Glyma.07G039500, Glyma.13G073900, Glyma.17G041600, Glyma.08G027200, Glyma.07G104500, Glyma.11G010900, Glyma.20G106100, Glyma.04G107300, Glyma.03G261300, Glyma.14G223400, Glyma.01G041300, Glyma.18G198500, Glyma.01G146000, Glyma.04G080100, Glyma.12G149600, Glyma.20G154700, Glyma.04G062700,
Glyma.10G121200, Glyma.19G127100, Glyma.19G012500, Glyma.03G095500, Glyma.19G130300, Glyma.17G006900, Glyma.13G018100, Glyma.19G105800, Glyma.09G206500, Glyma.08G273300, Glyma.08G150300, Glyma.19G237700, Glyma.19G215100, Glyma.01G220100, Glyma.09G196200, Glyma.10G088700, Glyma.04G200400, Glyma.12G198600, Glyma.14G184700, Glyma.03G206000, Glyma.02G188800, Glyma.14G221800, Glyma.19G107600, Glyma.20G241400, Glyma.13G159100,
Glyma.04G004500, Glyma.08G017700, Glyma.06G100400, Glyma.05G060900, Glyma.U022500, Glyma.16G215700, Glyma.04G243800, Glyma.10G273500, Glyma.17G232000, Glyma.01G079200, Glyma.20G070800, Glyma.01G188000, Glyma.10G087000, Glyma.20G098200, Glyma.18G252300, Glyma.13G011800, Glyma.08G126100, Glyma.05G012700, Glyma.05G016200, Glyma.09G126600, Glyma.13G040600, Glyma.08G099200, Glyma.08G052400, Glyma.18G137900, Glyma.06G026400,
Glyma.03G187300, Glyma.03G215700, Glyma.05G131600, Glyma.08G349200, Glyma.06G107100, Glyma.10G269900, Glyma.19G079500, Glyma.15G237600, Glyma.18G190400, Glyma.20G016100, Glyma.13G300700, Glyma.10G244200, Glyma.11G208400, Glyma.13G022100, Glyma.03G206400, Glyma.05G206200, Glyma.01G092000, Glyma.07G150600, Glyma.07G259900, Glyma.13G012400, Glyma.15G057800, Glyma.17G097200, Glyma.02G102300, Glyma.05G196400, Glyma.15G272800,
Glyma.01G131700, Glyma.13G228100, Glyma.08G304700, Glyma.03G232900, Glyma.07G152100, Glyma.06G118900, Glyma.01G127700, Glyma.17G108100, Glyma.03G149700, Glyma.20G210300, Glyma.08G350700, Glyma.03G237400, Glyma.18G255100, Glyma.06G246200, Glyma.02G241500, Glyma.08G173100, Glyma.08G222300, Glyma.12G054600, Glyma.10G214400, Glyma.20G112600, Glyma.04G001200, Glyma.11G045000, Glyma.09G245200, Glyma.02G239800, Glyma.07G172000,
Glyma.15G064300, Glyma.18G119100, Glyma.05G075600, Glyma.04G186800, Glyma.03G025400, Glyma.08G151400, Glyma.08G133700, Glyma.02G252800, Glyma.18G071500, Glyma.U023300, Glyma.U009800, Glyma.17G138000, Glyma.01G043800, Glyma.12G186900, Glyma.16G069400, Glyma.15G238300, Glyma.14G043900, Glyma.10G170100, Glyma.U002700, Glyma.16G058900, Glyma.08G019300, Glyma.06G122100, Glyma.02G172500, Glyma.01G219900, Glyma.03G018200,
Glyma.03G239900, Glyma.13G329300, Glyma.10G015600, Glyma.09G204800, Glyma.06G000900, Glyma.19G010600, Glyma.11G010800, Glyma.12G152700, Glyma.18G057200, Glyma.06G160800, Glyma.09G240600, Glyma.12G078200, Glyma.07G036800, Glyma.12G190000, Glyma.12G097200, Glyma.11G148000, Glyma.04G126900, Glyma.18G293000, Glyma.19G108300, Glyma.18G159000, Glyma.07G217800, Glyma.12G139800, Glyma.04G134800, Glyma.13G127900, Glyma.15G241500,
Glyma.11G051900, Glyma.01G120500, Glyma.18G194000, Glyma.04G207900, Glyma.11G015000, Glyma.11G068200, Glyma.03G205000, Glyma.02G232500, Glyma.15G045600, Glyma.15G201200, Glyma.14G075400, Glyma.14G217000, Glyma.11G138000, Glyma.02G165400, Glyma.13G009300, Glyma.03G037100, Glyma.03G263600, Glyma.06G012300, Glyma.04G074600, Glyma.18G076200, Glyma.11G060900, Glyma.19G206100, Glyma.03G041300, Glyma.03G172600, Glyma.03G066100,
Glyma.01G014500, Glyma.15G221200, Glyma.03G077600, Glyma.06G315500, Glyma.08G227600, Glyma.11G054400, Glyma.14G143700, Glyma.U012400, Glyma.02G290400, Glyma.10G066100, Glyma.17G122300, Glyma.11G137700, Glyma.06G170600, Glyma.20G223300, Glyma.02G264800, Glyma.03G099700, Glyma.19G113200, Glyma.19G254600, Glyma.05G106300, Glyma.17G194800, Glyma.03G256400, Glyma.01G178600, Glyma.06G157400, Glyma.13G124600, Glyma.14G193600,
Glyma.07G199900, Glyma.02G060100, Glyma.12G235400, Glyma.20G085400, Glyma.16G197600, Glyma.15G122800, Glyma.09G003000, Glyma.19G247200, Glyma.11G004800, Glyma.13G013600, Glyma.13G147500, Glyma.12G101600, Glyma.06G031700, Glyma.U041600, Glyma.07G210800, Glyma.06G041000, Glyma.05G028800, Glyma.04G192300, Glyma.08G229400, Glyma.09G025200, Glyma.04G166000, Glyma.03G205800, Glyma.20G060400, Glyma.03G200500, Glyma.05G011200,
Glyma.12G137700, Glyma.13G022500, Glyma.08G225700, Glyma.03G057800, Glyma.09G059800, Glyma.09G084800, Glyma.18G185700, Glyma.04G044000, Glyma.18G206300, Glyma.16G066800, Glyma.20G035400, Glyma.19G159100, Glyma.14G109900, Glyma.13G108800, Glyma.12G152500, Glyma.11G247500, Glyma.11G062200, Glyma.20G065600, Glyma.11G230800, Glyma.15G082900, Glyma.20G007500, Glyma.17G187800, Glyma.04G039100, Glyma.13G223100, Glyma.08G304400,
Glyma.06G142900, Glyma.15G050300, Glyma.09G057700, Glyma.19G060100, Glyma.03G060500, Glyma.11G002100, Glyma.19G118200, Glyma.17G227400, Glyma.18G269100, Glyma.17G188500, Glyma.13G017300, Glyma.15G149300, Glyma.11G021700, Glyma.20G073900, Glyma.08G043500, Glyma.08G345500, Glyma.07G019000, Glyma.11G189400, Glyma.01G001600, Glyma.08G200600, Glyma.14G015400, Glyma.10G297100, Glyma.07G022600, Glyma.17G194100, Glyma.17G043700,
Glyma.19G229600, Glyma.10G059800, Glyma.13G162200, Glyma.10G145600, Glyma.08G013500, Glyma.19G097200, Glyma.16G056100, Glyma.13G143800, Glyma.02G286300, Glyma.14G162700, Glyma.04G198800, Glyma.09G063400, Glyma.14G155000, Glyma.20G197500, Glyma.04G051100, Glyma.08G156900, Glyma.08G252600, Glyma.05G147600, Glyma.02G015700, Glyma.06G042000, Glyma.17G047700, Glyma.07G117500, Glyma.05G149300, Glyma.02G103400, Glyma.17G249000,
Glyma.19G122000, Glyma.15G166500, Glyma.15G060300, Glyma.01G072900, Glyma.01G224200, Glyma.05G226400, Glyma.14G116200, Glyma.18G302000, Glyma.01G145700, Glyma.17G199700, Glyma.03G132700, Glyma.02G041200, Glyma.08G174500, Glyma.09G131700, Glyma.06G302400, Glyma.11G005600, Glyma.05G036400, Glyma.16G095700, Glyma.06G062900, Glyma.13G204700, Glyma.04G046400, Glyma.16G018000, Glyma.13G174500, Glyma.02G094400, Glyma.18G146200,
Glyma.08G088200, Glyma.01G024100, Glyma.15G113300, Glyma.10G232700, Glyma.13G146500, Glyma.09G230600, Glyma.07G134400, Glyma.18G132900, Glyma.07G031500, Glyma.05G202600, Glyma.18G099100, Glyma.19G090600, Glyma.U041100, Glyma.05G068300, Glyma.12G176800, Glyma.16G099000, Glyma.01G186800, Glyma.18G081200, Glyma.08G019800, Glyma.16G050400, Glyma.09G232500, Glyma.20G124400, Glyma.17G084000, Glyma.16G036200, Glyma.13G318900,
Glyma.13G044200, Glyma.06G141700, Glyma.02G142600, Glyma.18G099300, Glyma.06G042600, Glyma.07G138500, Glyma.13G087500, Glyma.14G058600, Glyma.10G264200, Glyma.06G127400, Glyma.04G104800, Glyma.18G006200, Glyma.18G180200, Glyma.05G228700, Glyma.16G092500, Glyma.16G181800, Glyma.16G162200, Glyma.20G139700, Glyma.10G237200, Glyma.09G000200, Glyma.08G294500, Glyma.18G101700, Glyma.18G026100, Glyma.19G172000, Glyma.02G142400,
Glyma.16G001700, Glyma.05G046600, Glyma.12G216400, Glyma.10G269800, Glyma.01G023800, Glyma.20G002200, Glyma.17G087200, Glyma.19G147100, Glyma.13G176900, Glyma.16G051200, Glyma.02G272000, Glyma.19G050200, Glyma.14G158400, Glyma.15G198700, Glyma.07G259200, Glyma.02G049300, Glyma.07G125900, Glyma.01G034200, Glyma.02G283600, Glyma.06G264500, Glyma.13G134600, Glyma.03G165400, Glyma.15G207300, Glyma.02G304400, Glyma.12G009900,
Glyma.04G141200, Glyma.14G114700, Glyma.13G188100, Glyma.16G171900, Glyma.04G001400, Glyma.12G077900, Glyma.12G066300, Glyma.05G230000, Glyma.07G158900, Glyma.04G079300, Glyma.20G147600, Glyma.20G159100, Glyma.07G179000, Glyma.06G194900, Glyma.17G232100, Glyma.07G186900, Glyma.17G254900, Glyma.03G201900, Glyma.07G105500, Glyma.14G188100, Glyma.14G052400, Glyma.06G247300, Glyma.12G055500, Glyma.08G015300, Glyma.13G309900,
Glyma.12G013400, Glyma.17G238600, Glyma.03G075500, Glyma.09G083600, Glyma.08G233700, Glyma.19G211500, Glyma.08G281000, Glyma.17G002100, Glyma.13G245000, Glyma.16G178800, Glyma.03G068000, Glyma.08G213700, Glyma.14G147800, Glyma.12G068400, Glyma.08G058300, Glyma.04G201800, Glyma.08G267400, Glyma.07G007600, Glyma.12G082100, Glyma.15G045000, Glyma.18G281100, Glyma.19G078400, Glyma.18G210800, Glyma.19G173500, Glyma.05G235700,
Glyma.02G253100, Glyma.04G016800, Glyma.11G014500, Glyma.19G191600, Glyma.03G206600, Glyma.18G093100, Glyma.04G131000, Glyma.07G260900, Glyma.13G083800, Glyma.05G151100, Glyma.18G009800, Glyma.09G002800, Glyma.15G056900, Glyma.10G059300, Glyma.18G103000, Glyma.17G208300, Glyma.18G104200, Glyma.20G140400, Glyma.05G041200, Glyma.13G147100, Glyma.04G071600, Glyma.18G130300, Glyma.09G273800, Glyma.12G047300, Glyma.14G004600,
Glyma.19G030000, Glyma.13G349400, Glyma.18G081300, Glyma.13G312200, Glyma.02G052200, Glyma.04G097600, Glyma.18G138800, Glyma.02G203700, Glyma.01G238900, Glyma.04G148000, Glyma.16G159100, Glyma.01G069900, Glyma.03G163800, Glyma.16G046300, Glyma.13G189600, Glyma.18G003500, Glyma.15G173600, Glyma.15G098000, Glyma.18G061900, Glyma.04G102900, Glyma.09G175900, Glyma.10G121900, Glyma.13G192700, Glyma.19G011100, Glyma.09G095500,
Glyma.10G264700, Glyma.02G265000, Glyma.12G153000, Glyma.20G129300, Glyma.11G105900, Glyma.16G088300, Glyma.20G148800, Glyma.01G062200, Glyma.08G105900, Glyma.16G106300, Glyma.11G084800, Glyma.11G178200, Glyma.08G230200, Glyma.13G042500, Glyma.18G181000, Glyma.07G213600, Glyma.12G101700, Glyma.16G192100, Glyma.04G244500, Glyma.10G105900, Glyma.02G012100, Glyma.03G070400, Glyma.14G105600, Glyma.03G214500, Glyma.11G037800,
Glyma.20G154500, Glyma.02G074400, Glyma.11G181600, Glyma.17G226800, Glyma.19G183500, Glyma.12G085400, Glyma.17G238100, Glyma.09G063900, Glyma.13G135000, Glyma.13G262400, Glyma.16G133100, Glyma.01G115100, Glyma.14G125600, Glyma.U022800, Glyma.12G148100, Glyma.16G195900, Glyma.03G176800, Glyma.10G180400, Glyma.10G298900, Glyma.11G000300, Glyma.05G244500, Glyma.08G067100, Glyma.15G044200, Glyma.08G328700, Glyma.09G200200,
Glyma.08G320600, Glyma.20G166200, Glyma.05G240300, Glyma.16G195000, Glyma.11G228700, Glyma.19G175000, Glyma.08G039000, Glyma.01G018400, Glyma.17G108000, Glyma.02G159600, Glyma.02G122100, Glyma.16G216700, Glyma.08G176900, Glyma.12G164300, Glyma.06G306800, Glyma.13G057800, Glyma.20G246000, Glyma.11G010600, Glyma.01G142700, Glyma.12G189700, Glyma.12G149100, Glyma.03G184800, Glyma.10G050900, Glyma.03G133200, Glyma.04G038000,
Glyma.07G078700, Glyma.08G267700, Glyma.17G129600, Glyma.04G135700, Glyma.01G031000, Glyma.10G145800, Glyma.19G246500, Glyma.10G156500, Glyma.13G038800, Glyma.09G226900, Glyma.08G207000, Glyma.11G060300, Glyma.20G139600, Glyma.20G096800, Glyma.20G005700, Glyma.19G251900, Glyma.19G160600, Glyma.19G154500, Glyma.05G147500, Glyma.02G064600, Glyma.01G117700, Glyma.09G034500, Glyma.10G245300, Glyma.02G193500, Glyma.11G196200,
Glyma.02G050300, Glyma.11G190100, Glyma.09G112300, Glyma.13G081400, Glyma.U009600, Glyma.03G131300, Glyma.15G265800, Glyma.03G262700, Glyma.08G126400, Glyma.08G072200, Glyma.09G160100, Glyma.14G207300, Glyma.09G106000, Glyma.07G059700, Glyma.15G245600, Glyma.05G174100, Glyma.15G072200, Glyma.07G209500, Glyma.05G121500, Glyma.06G222200, Glyma.12G156500, Glyma.17G254400, Glyma.20G092200, Glyma.07G273900, Glyma.15G023600,
Glyma.02G243200, Glyma.15G075900, Glyma.12G084100, Glyma.11G240700, Glyma.15G105200, Glyma.13G016300, Glyma.18G298400, Glyma.02G217400, Glyma.11G020300, Glyma.01G101200, Glyma.10G133300, Glyma.18G229300, Glyma.11G055100, Glyma.18G216600, Glyma.01G228200, Glyma.04G005000, Glyma.05G132500, Glyma.06G039000, Glyma.U038300, Glyma.17G214200, Glyma.02G272700, Glyma.10G067900, Glyma.01G016700, Glyma.13G190400, Glyma.11G172800,
Glyma.13G021900, Glyma.13G181200, Glyma.10G125100, Glyma.09G057000, Glyma.03G006700, Glyma.02G173900, Glyma.16G042400, Glyma.18G066400, Glyma.19G111800, Glyma.09G250800, Glyma.10G209300, Glyma.13G159900, Glyma.01G238800, Glyma.17G098000, Glyma.18G164600, Glyma.07G221900, Glyma.12G189100, Glyma.17G020100, Glyma.01G027700, Glyma.10G091300, Glyma.02G181200, Glyma.19G168500, Glyma.07G094000, Glyma.06G108900, Glyma.03G201200,
Glyma.04G037400, Glyma.06G071700, Glyma.16G150900, Glyma.18G174900, Glyma.19G142600, Glyma.11G232900, Glyma.01G008000, Glyma.10G271800, Glyma.18G090500, Glyma.04G236900, Glyma.01G112300, Glyma.06G320100, Glyma.10G158500, Glyma.13G006300, Glyma.19G109900, Glyma.01G054500, Glyma.15G020100, Glyma.10G078000, Glyma.11G192700, Glyma.18G256100, Glyma.10G140900, Glyma.16G220000, Glyma.08G262200, Glyma.13G334700, Glyma.02G164300,
Glyma.20G165500, Glyma.20G212600, Glyma.11G210300, Glyma.12G167900, Glyma.01G049900, Glyma.08G357800, Glyma.02G048300, Glyma.03G214900, Glyma.05G006300, Glyma.09G106100, Glyma.04G212900, Glyma.08G104400, Glyma.15G170200, Glyma.02G280700, Glyma.08G216500, Glyma.15G045400, Glyma.01G152600, Glyma.13G339000, Glyma.06G055200, Glyma.02G000900, Glyma.06G275600, Glyma.02G039300, Glyma.03G030200, Glyma.12G094900, Glyma.05G152100,
Glyma.06G016100, Glyma.19G178600, Glyma.18G026600, Glyma.08G183800, Glyma.09G172600, Glyma.20G077300, Glyma.05G159300, Glyma.12G046000, Glyma.09G107300, Glyma.16G078700, Glyma.19G178500, Glyma.17G262200, Glyma.07G107800, Glyma.04G121800, Glyma.17G117000, Glyma.18G031100, Glyma.11G146900, Glyma.13G321600, Glyma.08G019700, Glyma.05G001400, Glyma.01G192500, Glyma.16G164800, Glyma.10G185400, Glyma.16G008100, Glyma.05G016100,
Glyma.04G174000, Glyma.18G112000, Glyma.08G068400, Glyma.19G260900, Glyma.09G258900, Glyma.17G255000, Glyma.01G219700, Glyma.14G009500, Glyma.01G148800, Glyma.08G216400, Glyma.05G211300, Glyma.13G372800, Glyma.13G127400, Glyma.02G187300, Glyma.18G076100, Glyma.19G027600, Glyma.07G211000, Glyma.02G186900, Glyma.02G175000, Glyma.19G155400, Glyma.05G042800, Glyma.08G007600, Glyma.15G139900, Glyma.07G218300, Glyma.01G001300,
Glyma.09G049000, Glyma.18G153900, Glyma.18G153800, Glyma.17G037200, Glyma.03G059400, Glyma.15G016000, Glyma.05G045700, Glyma.16G002200, Glyma.15G015100, Glyma.06G106000, Glyma.10G069100, Glyma.19G107700, Glyma.02G241600, Glyma.06G097600, Glyma.17G239900, Glyma.07G230800, Glyma.02G187100, Glyma.09G031300, Glyma.18G270700, Glyma.06G262500, Glyma.02G205700, Glyma.10G140400, Glyma.13G298800, Glyma.04G073000, Glyma.01G006500,
Glyma.07G172800, Glyma.06G263000, Glyma.01G017500, Glyma.11G171000, Glyma.09G061800, Glyma.06G040500, Glyma.06G207900, Glyma.18G078300, Glyma.15G199100, Glyma.20G055500, Glyma.17G098200, Glyma.13G184600, Glyma.06G127900, Glyma.20G061500, Glyma.05G009300, Glyma.06G016600, Glyma.11G095700, Glyma.04G026700, Glyma.06G258600, Glyma.20G114700, Glyma.19G163200, Glyma.12G210900, Glyma.02G013700, Glyma.07G231600, Glyma.13G177800,
Glyma.09G077800, Glyma.10G151000, Glyma.18G248200, Glyma.07G011000, Glyma.10G156300, Glyma.07G129800, Glyma.08G271300, Glyma.16G081400, Glyma.19G088800, Glyma.10G296100, Glyma.03G012100, Glyma.11G144700, Glyma.15G044100, Glyma.13G190100, Glyma.01G191500, Glyma.06G036500, Glyma.18G177000, Glyma.02G228300, Glyma.20G222200, Glyma.02G201900, Glyma.03G103800, Glyma.01G235800, Glyma.08G268600, Glyma.02G250300, Glyma.08G253800,
Glyma.06G290500, Glyma.03G013900, Glyma.18G111600, Glyma.01G181500, Glyma.03G080800, Glyma.13G216800, Glyma.14G212300, Glyma.09G189400, Glyma.12G028800, Glyma.04G040200, Glyma.06G081400, Glyma.11G154000, Glyma.14G084800, Glyma.20G196400, Glyma.03G214000, Glyma.14G013400, Glyma.12G119000, Glyma.15G126700, Glyma.19G134400, Glyma.19G203300, Glyma.13G016100, Glyma.20G083100, Glyma.15G018300, Glyma.04G155000, Glyma.08G343800,
Glyma.12G079600, Glyma.13G334200, Glyma.01G002800, Glyma.19G135000, Glyma.02G279800, Glyma.08G048300, Glyma.08G320900, Glyma.08G016500, Glyma.20G080300, Glyma.07G027000, Glyma.14G069000, Glyma.05G191600, Glyma.11G154200, Glyma.01G186200, Glyma.17G055400, Glyma.02G116600, Glyma.03G171400, Glyma.06G274500, Glyma.08G127500, Glyma.16G101400, Glyma.12G222500, Glyma.06G286100, Glyma.03G103100, Glyma.02G116700, Glyma.02G029300,
Glyma.07G234300, Glyma.17G256100, Glyma.18G226200, Glyma.15G126500, Glyma.17G055200, Glyma.02G135400, Glyma.20G096200, Glyma.11G004300, Glyma.13G256600, Glyma.03G131800, Glyma.09G234800, Glyma.10G167700, Glyma.01G173100, Glyma.09G104200, Glyma.18G193000, Glyma.08G096400, Glyma.02G250900, Glyma.02G151300, Glyma.15G047500, Glyma.07G123900, Glyma.08G276700, Glyma.08G184200, Glyma.03G123200, Glyma.12G223900, Glyma.10G114200,
Glyma.02G045200, Glyma.05G234900, Glyma.18G026800, Glyma.20G174500, Glyma.06G038500, Glyma.11G037500, Glyma.12G152900, Glyma.03G093500, Glyma.04G163700, Glyma.09G245500, Glyma.10G205200, Glyma.18G118000, Glyma.12G112200, Glyma.01G118600, Glyma.04G125000, Glyma.04G209600, Glyma.07G264400, Glyma.14G135600, Glyma.16G102300, Glyma.05G102300, Glyma.03G167700, Glyma.20G070300, Glyma.04G116700, Glyma.11G044500, Glyma.16G201500,
Glyma.05G129600, Glyma.17G176300, Glyma.10G001200, Glyma.11G116200, Glyma.10G148000, Glyma.04G005700, Glyma.U025500, Glyma.18G100600, Glyma.19G099800, Glyma.13G208700, Glyma.13G069000, Glyma.10G032500, Glyma.12G072900, Glyma.01G134800, Glyma.15G210700, Glyma.11G043100, Glyma.16G146200, Glyma.15G039000, Glyma.01G150600, Glyma.09G242100, Glyma.15G053400, Glyma.19G164400, Glyma.09G243500, Glyma.17G177300, Glyma.10G119200,
Glyma.12G088000, Glyma.12G147200, Glyma.09G036200, Glyma.08G212200, Glyma.09G283300, Glyma.20G110400, Glyma.07G023100, Glyma.09G051800, Glyma.07G028500, Glyma.13G277500, Glyma.08G022600, Glyma.07G160700, Glyma.09G119800, Glyma.06G027900, Glyma.01G043100, Glyma.13G337200, Glyma.04G212000, Glyma.07G193900, Glyma.03G247700, Glyma.10G125000, Glyma.03G162500, Glyma.18G288400, Glyma.01G180000, Glyma.07G045400, Glyma.06G294500,
Glyma.09G050700, Glyma.01G183800, Glyma.13G021700, Glyma.03G217500, Glyma.20G144300, Glyma.04G054900, Glyma.07G237000, Glyma.05G008900, Glyma.19G080700, Glyma.16G111500, Glyma.08G253100, Glyma.07G242800, Glyma.18G179400, Glyma.09G083200, Glyma.02G310500, Glyma.10G292600, Glyma.07G058700, Glyma.15G227500, Glyma.13G103900, Glyma.13G024300, Glyma.03G124400, Glyma.16G219900, Glyma.01G119900, Glyma.09G107900, Glyma.09G038800,
Glyma.16G222300, Glyma.06G219800, Glyma.07G217500, Glyma.05G107900, Glyma.U043500, Glyma.13G329200, Glyma.05G210500, Glyma.11G131500, Glyma.20G016500, Glyma.06G114500, Glyma.10G270200, Glyma.20G036900, Glyma.17G174400, Glyma.17G162200, Glyma.08G202700, Glyma.07G220000, Glyma.03G111800, Glyma.12G061900, Glyma.12G000800, Glyma.13G154200, Glyma.08G306600, Glyma.01G000700, Glyma.16G218400, Glyma.11G004700, Glyma.02G266500,
Glyma.10G068200, Glyma.06G202400, Glyma.19G231900, Glyma.20G191800, Glyma.03G107900, Glyma.09G029500, Glyma.U013400, Glyma.13G020400, Glyma.13G040400, Glyma.14G182100, Glyma.09G034600, Glyma.17G026300, Glyma.07G208300, Glyma.06G212700, Glyma.17G174500, Glyma.16G217800, Glyma.16G143300, Glyma.10G085200, Glyma.10G167500, Glyma.19G116600, Glyma.06G073300, Glyma.09G171600, Glyma.U006200, Glyma.10G224200, Glyma.17G231300,
Glyma.01G017200, Glyma.05G211800, Glyma.03G052100, Glyma.08G070300, Glyma.02G273100, Glyma.16G059400, Glyma.05G045300, Glyma.15G150000, Glyma.01G114100, Glyma.17G026200, Glyma.09G078400, Glyma.06G198300, Glyma.20G048500, Glyma.11G078900, Glyma.07G096800, Glyma.02G022800, Glyma.09G199000, Glyma.05G067900, Glyma.16G011600, Glyma.04G117600, Glyma.02G199700, Glyma.08G340000, Glyma.18G251900, Glyma.12G123900, Glyma.08G256700,
Glyma.11G175000, Glyma.12G119800, Glyma.15G039500, Glyma.07G052000, Glyma.19G229700, Glyma.12G165000, Glyma.01G186000, Glyma.20G246500, Glyma.15G211600, Glyma.13G016400, Glyma.13G216700, Glyma.05G007000, Glyma.08G164700, Glyma.02G171900, Glyma.20G130800, Glyma.12G007200, Glyma.03G055200, Glyma.06G309400, Glyma.08G231500, Glyma.01G022200, Glyma.08G328400, Glyma.15G153600, Glyma.09G021000, Glyma.06G069200, Glyma.07G164400,
Glyma.14G119400
